Tyrosine, Tryptophan, and Phenylalanine Metabolism in Thauera terpenica 58Eu
Subsystem of EMBL GEMs Thauera terpenica 58Eu, a genome-scale metabolic model of Thauera terpenica 58Eu. It holds 19 reactions and 20 genes.
The model file names no subsystems; reactions are grouped by the subsystem or pathway that their identifiers have in BiGG, VMH, KEGG or MetaCyc, so a group may be only a fragment of its pathway.

- D-Erythrose 4-phosphate + H2O + Phosphoenolpyruvate => 2-Dehydro-3-deoxy-D-arabino-heptonate 7-phosphate + Phosphate in the cytosol. 3-deoxy-D-arabino-heptulosonate 7-phosphate synthetase (EC 2.5.1.54), encoded by WP_021247840.1 or WP_031346261.1.
- 2-Dehydro-3-deoxy-D-arabino-heptonate 7-phosphate => 3-Dehydroquinate + Phosphate in the cytosol. 3-dehydroquinate synthase (EC 4.2.3.4), encoded by WP_088178560.1.
- 3-Dehydroquinate => 3-Dehydroshikimate + H2O in the cytosol. 3-dehydroquinate dehydratase, irreversible (EC 4.2.1.10), encoded by WP_031346222.1.
- 3-Dehydroshikimate + H+ + NADPH <=> NADP+ + Shikimate in the cytosol. Shikimate dehydrogenase (EC 1.1.1.282), encoded by WP_021248222.1.
- ATP + Shikimate => ADP + H+ + Shikimate 5-phosphate in the cytosol. Shikimate kinase (EC 2.7.1.71), no gene assigned.
- Phosphoenolpyruvate + Shikimate 5-phosphate <=> 5-O-(1-Carboxyvinyl)-3-phosphoshikimate + Phosphate in the cytosol. 3-phosphoshikimate 1-carboxyvinyltransferase (EC 2.5.1.19), encoded by WP_031347648.1 or WP_031347649.1.
- 5-O-(1-Carboxyvinyl)-3-phosphoshikimate => Chorismate + Phosphate in the cytosol. Chorismate synthase (EC 4.2.3.5), encoded by WP_021251129.1.
- Chorismate + L-Glutamine => Anthranilate + L-Glutamate + H+ + Pyruvate in the cytosol. Anthranilate synthase (EC 4.1.3.27), encoded by WP_021249710.1 and WP_021249711.1.
- Anthranilate + 5-Phospho-alpha-D-ribose 1-diphosphate => Diphosphate + N-(5-Phospho-D-ribosyl)anthranilate in the cytosol. Anthranilate phosphoribosyltransferase (EC 2.4.2.18), encoded by WP_021249709.1.
- N-(5-Phospho-D-ribosyl)anthranilate => 1-(2-Carboxyphenylamino)-1-deoxy-D-ribulose 5-phosphate in the cytosol. Phosphoribosylanthranilate isomerase (irreversible) (EC 5.3.1.24), encoded by WP_021251140.1.
- 1-(2-Carboxyphenylamino)-1-deoxy-D-ribulose 5-phosphate + H+ => C'-(3-Indolyl)-glycerol 3-phosphate + CO2 + H2O in the cytosol. Indole-3-glycerol-phosphate synthase (EC 4.1.1.48), encoded by WP_021249708.1.
- C'-(3-Indolyl)-glycerol 3-phosphate + L-Serine => Glyceraldehyde 3-phosphate + H2O + L-Tryptophan in the cytosol. Tryptophan synthase (indoleglycerol phosphate) (EC 4.2.1.20), encoded by (WP_021249433.1 and WP_021251142.1) or (WP_021251141.1 and WP_021251142.1).
- C'-(3-Indolyl)-glycerol 3-phosphate => Glyceraldehyde 3-phosphate + Indole in the cytosol. Tryptophan synthase (indoleglycerol phosphate) (EC 4.2.1.20), encoded by WP_021251142.1.
- Indole + L-Serine => H2O + L-Tryptophan in the cytosol. Tryptophan synthase (indole) (EC 4.2.1.20), encoded by WP_021251141.1.
- 2-Oxoglutarate + L-Phenylalanine <=> L-Glutamate + Phenylpyruvate in the cytosol. Phenylalanine transaminase (EC 2.6.1.9), encoded by WP_021248893.1 or WP_021251162.1 or WP_031347052.1.
- 2-Oxoglutarate + L-Tyrosine <=> 3-(4-Hydroxyphenyl)pyruvate + L-Glutamate in the cytosol. Tyrosine transaminase (EC 2.6.1.1, 2.6.1.5, 2.6.1.57), encoded by WP_021248893.1 or WP_021251162.1.
- Chorismate => Prephenate in the cytosol. Chorismate mutase (EC 5.4.99.5), encoded by WP_021251161.1.
- NAD+ + Prephenate => 3-(4-Hydroxyphenyl)pyruvate + CO2 + NADH in the cytosol. Prephenate dehydrogenase (EC 1.3.1.12), encoded by WP_031347648.1.
- H+ + Prephenate => CO2 + H2O + Phenylpyruvate in the cytosol. Prephenate dehydratase (EC 4.2.1.91), encoded by WP_021251161.1.